DNA damage response > nonhomologous end-joining (NHEJ) repair
Medicago truncatula, MapMan bin assignment (PLAZA 5.0)

Identifier: 14.4
Parent bin: DNA damage response
Child terms with annotated genes: DNA damage response > nonhomologous end-joining (NHEJ) repair > Ku70-Ku80 helicase complex (2); DNA damage response > nonhomologous end-joining (NHEJ) repair > LIG4-XRCC4 ligase complex (2); DNA damage response > nonhomologous end-joining (NHEJ) repair > protein ADP-ribosyltransferase (PARP3) (1); DNA damage response > nonhomologous end-joining (NHEJ) repair > DNA ligase (LIG6) (1)

DNA damage response > nonhomologous end-joining (NHEJ) repair > Ku70-Ku80 helicase complex (2):
- Medtr1g116980
- Medtr4g023560

DNA damage response > nonhomologous end-joining (NHEJ) repair > LIG4-XRCC4 ligase complex (2):
- Medtr1g075330
- Medtr2g038030

DNA damage response > nonhomologous end-joining (NHEJ) repair > protein ADP-ribosyltransferase (PARP3) (1):
Medtr4g053530

DNA damage response > nonhomologous end-joining (NHEJ) repair > DNA ligase (LIG6) (1):
Medtr7g082860
